EMBL GEMs Mangrovimonas yunxiaonensis LY01: Pyrimidine metabolism
Organism: Mangrovimonas yunxiaonensis LY01
4 reactions and 3 genes.
The model file names no subsystems; reactions are grouped by the subsystem or pathway that their identifiers have in BiGG, VMH, KEGG or MetaCyc, so a group may be only a fragment of its pathway.

reaction | equation | compartment | EC | gene rule | PMID
DCMPDA: DCMP deaminase | DCMP + H+ + H2O <-> DUMP + Ammonium | cytosol | 3.5.4.12 | WP_036119275.1 | -
ITCY: ITP:cytidine 5'-phosphotransferase | Cytidine + ITP -> CMP + H+ + IDP | cytosol | 2.7.1.48 | WP_036118180.1 | -
PYK5: Pyruvate kinase(5) | H+ + IDP + Phosphoenolpyruvate -> ITP + Pyruvate | cytosol | 2.7.1.40 | WP_036120427.1 | -
URIK3: Uridine kinase (ITP:Uridine) | ITP + Uridine -> H+ + IDP + UMP | cytosol | 2.7.1.48 | WP_036118180.1 | -

Genes: WP_036119275.1, WP_036118180.1, WP_036120427.1